Glycolysis in Ascaris lumbricoides

Class: Carbohydrate degradation. Proteins placed by automatic annotation (unreviewed entries).

Sub-pathway: D-glyceraldehyde 3-phosphate and glycerone phosphate from D-glucose
Step 1 of 4: hexokinase (EC 2.7.1.1); glucokinase (EC 2.7.1.2). Genes: A0A0M3HYA9
  D-glucose + ATP = D-glucose 6-phosphate + ADP + H(+) [RHEA:17825]
  a D-hexose + ATP = a D-hexose 6-phosphate + ADP + H(+) [RHEA:22740]
Step 1 of 4: hexokinase (EC 2.7.1.1); glucokinase (EC 2.7.1.2). Genes: A0A0M3HN94, A0A0M3I6J3, A0A0M3IUH1
  D-glucose + ATP = D-glucose 6-phosphate + ADP + H(+) [RHEA:17825]
  a D-hexose + ATP = a D-hexose 6-phosphate + ADP + H(+) [RHEA:22740]
  D-fructose + ATP = D-fructose 6-phosphate + ADP + H(+) [RHEA:16125]
Step 1 of 4: hexokinase (EC 2.7.1.1); glucokinase (EC 2.7.1.2); mannokinase (EC 2.7.1.7). Genes: A0A0M3HR32
  D-glucose + ATP = D-glucose 6-phosphate + ADP + H(+) [RHEA:17825]
  a D-hexose + ATP = a D-hexose 6-phosphate + ADP + H(+) [RHEA:22740]
  D-fructose + ATP = D-fructose 6-phosphate + ADP + H(+) [RHEA:16125]
  D-mannose + ATP = D-mannose 6-phosphate + ADP + H(+) [RHEA:11028]
Step 2 of 4: glucose-6-phosphate isomerase (EC 5.3.1.9). Genes: pgi (A0A0M3HQX5)
  alpha-D-glucose 6-phosphate = beta-D-fructose 6-phosphate [RHEA:11816]
Step 3 of 4: 6-phosphofructokinase (EC 2.7.1.11). Genes: A0A0M3HN46
  beta-D-fructose 6-phosphate + ATP = beta-D-fructose 1,6-bisphosphate + ADP + H(+) [RHEA:16109]
Step 4 of 4: fructose-bisphosphate aldolase (EC 4.1.2.13). Genes: A0A0M3HX49, A0A0M3I6V0, A0A0M3I9V8
  beta-D-fructose 1,6-bisphosphate = D-glyceraldehyde 3-phosphate + dihydroxyacetone phosphate [RHEA:14729]

Sub-pathway: pyruvate from D-glyceraldehyde 3-phosphate
Step 1 of 5: glyceraldehyde-3-phosphate dehydrogenase (phosphorylating) (EC 1.2.1.12); glyceraldehyde-3-phosphate dehydrogenase (NAD(P)(+)) (phosphorylating) (EC 1.2.1.59). Genes: A0A0M3IJC4, A0A0M3ISA8
  D-glyceraldehyde 3-phosphate + phosphate + NAD(+) = (2R)-3-phospho-glyceroyl phosphate + NADH + H(+) [RHEA:10300]
Step 2 of 5: phosphoglycerate kinase (EC 2.7.2.3). Genes: A0A0M3IG54, A0A0M3IHK4
  (2R)-3-phosphoglycerate + ATP = (2R)-3-phospho-glyceroyl phosphate + ADP [RHEA:14801]
Step 5 of 5: pyruvate kinase (EC 2.7.1.40). Genes: A0A0M3I1F9, A0A0M3I978, A0A0M3IRD3, A0A0M3IRD4, A0A0M3ITW6
  pyruvate + ATP = phosphoenolpyruvate + ADP + H(+) [RHEA:18157]

Not placed at a step:
Other members. Genes: A0A0M3HKM8, A0A0M3HKV3, A0A0M3I615, A0A0M3IR25, A0A0M3ISN9, A0A0M3IXJ4
